Organism: Cohaesibacter gelatinilyticus. Proteins placed by automatic annotation (unreviewed entries).

Sub-pathway: AMP from IMP
Step 1 of 2: adenylosuccinate synthase (EC 6.3.4.4). Genes: purA (SAMN06265368_4204, A0A285PH90)
  IMP + L-aspartate + GTP = N(6)-(1,2-dicarboxyethyl)-AMP + GDP + phosphate + 2 H(+) [RHEA:15753]
Step 2 of 2: adenylosuccinate lyase (EC 4.3.2.2). Genes: SAMN06265368_1745 (A0A285NI01)
  N(6)-(1,2-dicarboxyethyl)-AMP = fumarate + AMP [RHEA:16853]
  (2S)-2-[5-amino-1-(5-phospho-beta-D-ribosyl)imidazole-4-carboxamido]succinate = 5-amino-1-(5-phospho-beta-D-ribosyl)imidazole-4-carboxamide + fumarate [RHEA:23920]

Pathway: AMP biosynthesis via de novo pathway (purine metabolism) in Cohaesibacter gelatinilyticus.
